Organism: Micromonospora matsumotoense. Proteins placed by automatic annotation (unreviewed entries).

Member: purine-nucleoside phosphorylase (EC 2.4.2.1). Genes: GA0070216_110203 (A0A1C4ZQ18), GA0070216_12019 (A0A1C5AMV7)
  a purine D-ribonucleoside + phosphate = a purine nucleobase + alpha-D-ribose 1-phosphate [RHEA:19805]

Pathway: purine nucleoside salvage (purine metabolism) in Micromonospora matsumotoense.
